Organism: Carpinus fangiana
Source: MapMan bin assignment (PLAZA 5.0)

Genes assigned to this bin (1):
- Cfa004049

MapMan bin: Cell wall organisation > hemicellulose > xylan > biosynthesis > xylosyltransferase activities > xylosyltransferase (IRX14)
Identifier: 21.2.2.1.3.3
Parent bin: Cell wall organisation > hemicellulose > xylan > biosynthesis > xylosyltransferase activities
